A KEGG organism pathway
Organism: Lentilactobacillus curieae (Prokaryotes > Bacteria > Bacilli > Lentilactobacillus)
Projected from a reference pathway through KEGG orthologs, so not all of it need apply to this organism.

Genes
- PL11_007270: transcription-repair coupling factor [K03723; EC 5.6.2.4]
- PL11_003280: excinuclease ABC subunit A [K03701]
- PL11_007950: ABC-ATPase UvrA [K03701]
- PL11_007945: excinuclease ABC subunit B [K03702]
- PL11_000465: excinuclease ABC subunit C [K03703]
- PL11_006125: ATP-dependent DNA helicase [K03657; EC 5.6.2.4]
- PL11_006675: DNA helicase PcrA [K03657; EC 5.6.2.4]
- PL11_007070: ATP-dependent DNA helicase [K03657; EC 5.6.2.4]
- PL11_008460: DNA polymerase I [K02335; EC 2.7.7.7]
- ligA (PL11_006680): DNA ligase (NAD(+)) LigA [K01972; EC 6.5.1.2]
- PL11_005240: ATP-dependent helicase [K10844; EC 5.6.2.3]

Name of this pathway: Nucleotide excision repair - Lentilactobacillus curieae
KEGG pathway lcu03420
Class: Genetic Information Processing > Replication and repair

Nucleotide excision repair (NER) is a mechanism to recognize and repair bulky DNA damage caused by compounds, environmental carcinogens, and exposure to UV-light. In humans hereditary defects in the NER pathway are linked to at least three diseases: xeroderma pigmentosum (XP), Cockayne syndrome (CS), and trichothiodystrophy (TTD). The repair of damaged DNA involves at least 30 polypeptides within two different sub-pathways of NER known as transcription-coupled repair (TCR-NER) and global genome repair (GGR-NER). TCR refers to the expedited repair of lesions located in the actively transcribed strand of genes by RNA polymerase II (RNAP II). In GGR-NER the first step of damage recognition involves XPC-hHR23B complex together with XPE complex (in prokaryotes, uvrAB complex). The following steps of GGR-NER and TCR-NER are similar.
